Menaquinone biosynthesis in Callosobruchus maculatus

Class: Quinol/quinone metabolism. Proteins placed by automatic annotation (unreviewed entries).

Other members. Genes: CALMAC_LOCUS2113 (A0A653BLQ0), CALMAC_LOCUS15110 (A0A653D7F8)
